Ethanolamine degradation in Lawsonibacter hominis

Class: Amine and polyamine degradation. Proteins placed by automatic annotation (unreviewed entries).

Member: ethanolamine ammonia-lyase (EC 4.3.1.7). Genes: eutC (H8S57_13585, A0A8J6J8L0), eutB (H8S57_13590, A0A8J6M6A2)
  ethanolamine = acetaldehyde + NH4(+) [RHEA:15313]
